Organism: Cairina moschata. Proteins placed by automatic annotation (unreviewed entries).

Member: non-specific serine/threonine protein kinase (EC 2.7.11.1). Genes: ENSCMMG00000015225.1 (A0A8C3GPJ9)
  L-seryl-[protein] + ATP = O-phospho-L-seryl-[protein] + ADP + H(+) [RHEA:17989]
  L-threonyl-[protein] + ATP = O-phospho-L-threonyl-[protein] + ADP + H(+) [RHEA:46608]
Member: small monomeric GTPase (EC 3.6.5.2). Genes: ENSCMMG00000007955.1 (A0A8C3BWN9), ENSCMMG00000009543.1 (A0A8C3C7U7)
  GTP + H2O = GDP + phosphate + H(+) [RHEA:19669]
Other members. Genes: ENSCMMG00000000360.1 (A0A8C3B406), ENSCMMG00000000418.1 (A0A8C3B432), ENSCMMG00000000906.1 (A0A8C3B438), ENSCMMG00000000196.1 (A0A8C3B5C1), ENSCMMG00000000397.1 (A0A8C3B639), ENSCMMG00000000446.1 (A0A8C3B6A3), ENSCMMG00000001078.1 (A0A8C3B6L0), ENSCMMG00000000518.1 (A0A8C3B6N1), ENSCMMG00000001160.1 (A0A8C3B6X3), ENSCMMG00000002101.1 (A0A8C3B8K1), ENSCMMG00000001418.1 (A0A8C3B932), ENSCMMG00000001411.1 (A0A8C3B9S2), ENSCMMG00000002242.1 (A0A8C3BAN3), ENSCMMG00000001697.1 (A0A8C3BBD0), ENSCMMG00000002726.1 (A0A8C3BCN0), ENSCMMG00000002424.1 (A0A8C3BD30), ENSCMMG00000003049.1 (A0A8C3BD35), ENSCMMG00000001808.1 (A0A8C3BDC2), ENSCMMG00000002595.1 (A0A8C3BE28), ENSCMMG00000002405.1 (A0A8C3BFH4), ENSCMMG00000003193.1 (A0A8C3BFW1), ENSCMMG00000004080.1 (A0A8C3BH33), ENSCMMG00000002849.1 (A0A8C3BHD7), ENSCMMG00000004301.1 (A0A8C3BHW8), ENSCMMG00000003293.1 (A0A8C3BHX1), ENSCMMG00000004340.1 (A0A8C3BI21), ENSCMMG00000003703.1 (A0A8C3BID7), ENSCMMG00000004447.1 (A0A8C3BIR6), ENSCMMG00000003756.1 (A0A8C3BIS1), ENSCMMG00000003957.1 (A0A8C3BJA0), ENSCMMG00000004665.1 (A0A8C3BJB8), ENSCMMG00000003672.1 (A0A8C3BJD4), ENSCMMG00000004342.1 (A0A8C3BKU9), ENSCMMG00000003886.1 (A0A8C3BL23), ENSCMMG00000005192.1 (A0A8C3BLE3), ENSCMMG00000004770.1 (A0A8C3BLE7), ENSCMMG00000004597.1 (A0A8C3BM19), ENSCMMG00000004958.1 (A0A8C3BM44), ENSCMMG00000005602.1 (A0A8C3BNB3), ENSCMMG00000005081.1 (A0A8C3BP98), ENSCMMG00000006037.1 (A0A8C3BPB4), ENSCMMG00000005128.1 (A0A8C3BPC3), ENSCMMG00000005200.1 (A0A8C3BPQ1), ENSCMMG00000005931.1 (A0A8C3BQM7), ENSCMMG00000006007.1 (A0A8C3BQY4), ENSCMMG00000006595.1 (A0A8C3BRG9), ENSCMMG00000006815.1 (A0A8C3BSJ5), ENSCMMG00000006562.1 (A0A8C3BT32), ENSCMMG00000006703.1 (A0A8C3BUN4), ENSCMMG00000007076.1 (A0A8C3BV69), RNF168 (A0A8C3BW96), ENSCMMG00000006733.1 (A0A8C3BWZ8), ENSCMMG00000008157.1 (A0A8C3BXN6), ENSCMMG00000008289.1 (A0A8C3BXW9), ENSCMMG00000008309.1 (A0A8C3BYT2), ENSCMMG00000007982.1 (A0A8C3BZ51), ENSCMMG00000007337.1 (A0A8C3BZ67), ENSCMMG00000008481.1 (A0A8C3C033), ENSCMMG00000008538.1 (A0A8C3C0A7), ENSCMMG00000008329.1 (A0A8C3C0A8), ENSCMMG00000007613.1 (A0A8C3C0G6), ENSCMMG00000008083.1 (A0A8C3C0L7), ENSCMMG00000008698.1 (A0A8C3C0R9), ENSCMMG00000009083.1 (A0A8C3C0W9), ENSCMMG00000008876.1 (A0A8C3C1B2), ENSCMMG00000008967.1 (A0A8C3C1P4), ENSCMMG00000009269.1 (A0A8C3C1V0), ENSCMMG00000009671.1 (A0A8C3C2W7), ENSCMMG00000009688.1 (A0A8C3C2Z7), ENSCMMG00000009760.1 (A0A8C3C336), ENSCMMG00000009926.1 (A0A8C3C3R5), ENSCMMG00000010031.1 (A0A8C3C5D5), ENSCMMG00000009834.1 (A0A8C3C6N6), ENSCMMG00000010278.1 (A0A8C3C736), ENSCMMG00000010420.1 (A0A8C3C7N3), ENSCMMG00000010719.1 (A0A8C3C8I3), ENSCMMG00000004855.1 (A0A8C3CAG9), ENSCMMG00000011463.1 (A0A8C3CB02), ENSCMMG00000010416.1 (A0A8C3CB05), ENSCMMG00000011523.1 (A0A8C3CB70), ENSCMMG00000011787.1 (A0A8C3CCQ1), ENSCMMG00000010924.1 (A0A8C3CD39), ENSCMMG00000012047.1 (A0A8C3CDE5), ENSCMMG00000012376.1 (A0A8C3CDF9), ENSCMMG00000012084.1 (A0A8C3CDM0), ENSCMMG00000012661.1 (A0A8C3CED8), ENSCMMG00000012343.1 (A0A8C3CET3), ENSCMMG00000011885.1 (A0A8C3CFP4), ENSCMMG00000011586.1 (A0A8C3CFV2), ENSCMMG00000012478.1 (A0A8C3CFY1), ENSCMMG00000012708.1 (A0A8C3CGB9), ENSCMMG00000013206.1 (A0A8C3CGE1), ENSCMMG00000012918.1 (A0A8C3CGZ9), ENSCMMG00000012034.1 (A0A8C3CHH0), ENSCMMG00000012207.1 (A0A8C3CI92), ENSCMMG00000013331.1 (A0A8C3CIE3), ENSCMMG00000013381.1 (A0A8C3CIM8), RNF8 (A0A8C3CIV2), ENSCMMG00000012944.1 (A0A8C3CJW0), ENSCMMG00000013865.1 (A0A8C3CKF7), ENSCMMG00000012904.1 (A0A8C3CL61), ENSCMMG00000014325.1 (A0A8C3CMP4), ENSCMMG00000014636.1 (A0A8C3CNE7), ENSCMMG00000009547.1 (A0A8C3CNK2), ENSCMMG00000015057.1 (A0A8C3CPH7), ENSCMMG00000014542.1 (A0A8C3CQ69), ENSCMMG00000014348.1 (A0A8C3CRH9), ENSCMMG00000015356.1 (A0A8C3CS12), ENSCMMG00000015646.1 (A0A8C3CT11), ENSCMMG00000016091.1 (A0A8C3CUQ1), ENSCMMG00000014936.1 (A0A8C3CUT8), ENSCMMG00000016308.1 (A0A8C3CXZ4), ENSCMMG00000016873.1 (A0A8C3CY80), ENSCMMG00000017438.1 (A0A8C3CZT1), ENSCMMG00000017051.1 (A0A8C3D066), ENSCMMG00000017137.1 (A0A8C3D2T9), ENSCMMG00000000037.1 (A0A8C3GCN0), ENSCMMG00000000353.1 (A0A8C3GCV2), ENSCMMG00000000235.1 (A0A8C3GD20), ENSCMMG00000002321.1 (A0A8C3GEC5), ENSCMMG00000003450.1 (A0A8C3GFH2), ENSCMMG00000003898.1 (A0A8C3GFS2), ENSCMMG00000004715.1 (A0A8C3GG74), ENSCMMG00000004837.1 (A0A8C3GGA2), ENSCMMG00000004865.1 (A0A8C3GGH7), ENSCMMG00000006321.1 (A0A8C3GHG0), ENSCMMG00000007436.1 (A0A8C3GIA9), ENSCMMG00000008622.1 (A0A8C3GJ75), ENSCMMG00000008620.1 (A0A8C3GJ78), ENSCMMG00000009324.1 (A0A8C3GJQ4), ENSCMMG00000010232.1 (A0A8C3GKH1), ENSCMMG00000012653.1 (A0A8C3GMC9), ENSCMMG00000012748.1 (A0A8C3GMD2), ENSCMMG00000014919.1 (A0A8C3GP89)

Pathway: protein ubiquitination (protein modification) in Cairina moschata.
